Tetrahydrofolate biosynthesis in Yoonia maritima

Class: Cofactor biosynthesis. Proteins placed by automatic annotation (unreviewed entries).

Sub-pathway: 7,8-dihydrofolate from 2-amino-4-hydroxy-6-hydroxymethyl-7,8-dihydropteridine diphosphate and 4-aminobenzoate
Step 1 of 2: dihydropteroate synthase (EC 2.5.1.15). Genes: CLV80_104359 (A0A2T0W0T9)
  (7,8-dihydropterin-6-yl)methyl diphosphate + 4-aminobenzoate = 7,8-dihydropteroate + diphosphate [RHEA:19949]
Step 2 of 2: tetrahydrofolate synthase (EC 6.3.2.17); dihydrofolate synthase (EC 6.3.2.12). Genes: CLV80_11363 (A0A2T0VV66)
  (6S)-5,6,7,8-tetrahydrofolyl-(gamma-L-Glu)(n) + L-glutamate + ATP = (6S)-5,6,7,8-tetrahydrofolyl-(gamma-L-Glu)(n+1) + ADP + phosphate + H(+) [RHEA:10580]
  7,8-dihydropteroate + L-glutamate + ATP = 7,8-dihydrofolate + ADP + phosphate + H(+) [RHEA:23584]
  (6R)-5,10-methylenetetrahydrofolyl-(gamma-L-Glu)(n) + L-glutamate + ATP = (6R)-5,10-methylenetetrahydrofolyl-(gamma-L-Glu)(n+1) + ADP + phosphate + H(+) [RHEA:51912]
  10-formyltetrahydrofolyl-(gamma-L-Glu)(n) + L-glutamate + ATP = 10-formyltetrahydrofolyl-(gamma-L-Glu)(n+1) + ADP + phosphate + H(+) [RHEA:51904]

Not placed at a step:
Other members. Genes: CLV80_110139 (A0A2T0VWN7)
